A KEGG organism pathway
Organism: Rhodococcus triatomae (Prokaryotes > Bacteria > Actinomycetota > Rhodococcus)
The steps and any description are KEGG's general ones. This genome's genes are matched to them by orthology.

Genes
  G4H71_16070: DNA-directed RNA polymerase subunit beta [K03043; EC 2.7.7.6]
  G4H71_16075: DNA-directed RNA polymerase subunit beta' [K03046; EC 2.7.7.6]
  G4H71_16850: DNA-directed RNA polymerase subunit alpha [K03040; EC 2.7.7.6]
  G4H71_20920: DNA-directed RNA polymerase subunit omega [K03060; EC 2.7.7.6]

The pathway described above: RNA polymerase - Rhodococcus triatomae
KEGG pathway rtm03020
Class: Genetic Information Processing > Transcription
